Pentose phosphate pathway in unclassified Blautia (metagenomic species pangenome msp_1851)
Subsystem of Gut microbiome atlas model msp_1851, a genome-scale metabolic model of unclassified Blautia (metagenomic species pangenome msp_1851). It holds 16 reactions.
The model file names no subsystems; reactions are grouped by the subsystem or pathway that their identifiers have in BiGG, VMH, KEGG or MetaCyc, so a group may be only a fragment of its pathway.

1. ATP:D-ribose 5-phosphotransferase, EC 2.7.1.15
   ATP + D-Ribose → ADP + ribose-5-phosphate  (cytosol)

2. ATP:D-ribose-5-phosphate pyrophosphotransferase, EC 2.7.6.1
   ATP + ribose-5-phosphate → AMP + PRPP  (cytosol)

3. D-Ribose 1,5-phosphomutase, EC 5.4.2.2, 5.4.2.7
   Ribose 1-phosphate ⇌ ribose-5-phosphate  (cytosol)

4. beta-D-Glucose:NAD+ 1-oxoreductase, EC 1.1.1.47
   NAD + beta-D-Glucose ⇌ NADH + H+ + Gluconolactone  (cytosol)

5. beta-D-Glucose:NADP+ 1-oxoreductase, EC 1.1.1.47
   NADP + beta-D-Glucose ⇌ NADPH + H+ + Gluconolactone  (cytosol)

6. D-Ribulose-5-phosphate 3-epimerase, EC 5.1.3.1
   D-Ribulose5-phosphate ⇌ D-Xylulose5-phosphate  (cytosol)

7. D-Xylulose 5-phosphate D-glyceraldehyde-3-phosphate-lyase, EC 4.1.2.9
   Phosphate + H+ + D-Xylulose5-phosphate → H2O + Glyceraldehyde3-phosphate + Acetylphosphate  (cytosol)

8. 2-Deoxy-D-ribose-5-phosphate acetaldehyde-lyase, EC 4.1.2.4
   deoxyribose-5-phosphate ⇌ Acetaldehyde + Glyceraldehyde3-phosphate  (cytosol)

9. Sedoheptulose-7-phosphate:D-glyceraldehyde-3-phosphate, EC 2.2.1.1
   Glyceraldehyde3-phosphate + Sedoheptulose7-phosphate → ribose-5-phosphate + D-Xylulose5-phosphate  (cytosol)

10. Sedoheptulose-7-phosphate:D-glyceraldehyde-3-phosphate, EC 2.2.1.2
   Glyceraldehyde3-phosphate + Sedoheptulose7-phosphate ⇌ D-fructose-6-phosphate + D-Erythrose4-phosphate  (cytosol)

11. 2-dehydro-3-deoxy-D-gluconate-6-phosphate, EC 4.1.2.14
   2-Keto-3-deoxy-6-phosphogluconate ⇌ Pyruvate + Glyceraldehyde3-phosphate  (cytosol)

12. ATP:2-dehydro-3-deoxy-D-gluconate 6-phosphotransferase, EC 2.7.1.45
   ATP + 2-keto-3-deoxygluconate → ADP + 2-Keto-3-deoxy-6-phosphogluconate  (cytosol)

13. 6-Phospho-D-glucono-1,5-lactone lactonohydrolase, EC 3.1.1.31
   H2O + 6-phospho-D-glucono-1-5-lactone → H+ + 6-Phospho-D-gluconate  (cytosol)

14. 2-Deoxy-D-ribose 1-phosphate 1,5-phosphomutase, EC 5.4.2.7
   deoxyribose-1-phosphate ⇌ deoxyribose-5-phosphate  (cytosol)

15. Deoxyribokinase, EC 2.7.1.15
   ADP + deoxyribose-5-phosphate ⇌ ATP + Thyminose  (cytosol)

16. glyceraldehyde ferredoxin oxidoreductase, EC 1.2.7.5
   H2O + D-Glyceraldehyde + Oxidizedferredoxin ⇌ H+ + Glycerate + Reducedferredoxin  (cytosol)